Methionine salvage pathway

Organism: Quercus suber
Source: Plant Reactome R-QSU-1119624; GO: L-methionine salvage (GO:0071267)

Inferred computationally, by protein orthology, from the curated rice pathway; names of forms and residue numbers follow that pathway's proteins.

Part of: Amino acid metabolism

Steps, following the curated links (steps without a link are placed after those that make their inputs):

Reaction 1: Methionine adenosyltransferase
Reaction: L-Met + ATP + H2O → AdoMet + Pi + PPi
Takes place in: cytosol
Enzyme or catalyst: gene-CFP56_19155, methionine adenosyltransferase activity (EC 2.5.1.6)
Where:
  L-Met = L-methionine zwitterion
  AdoMet = S-adenosyl-L-methionine zwitterion
Follows, from another pathway: 5-methyltetrahydropteroyltriglutamate--homocysteine S-methyltransferase (in S-adenosyl-L-methionine cycle)
Leads to: step 2

Reaction 2: 1-aminocyclopropane-1-carboxylate synthase
Reaction: AdoMet → 5'-methylthioadenosine + 1-aminocyclopropane-1-carboxylate
Takes place in: cytosol
Enzyme or catalyst: aminocyclopropane carboxylate synthetase, 1-aminocyclopropane-1-carboxylate synthase activity (EC 4.4.1.14)
Where:
  5'-methylthioadenosine = 5'-S-methyl-5'-thioadenosine
  1-aminocyclopropane-1-carboxylate = 1-aminocyclopropanecarboxylic acid
  aminocyclopropane carboxylate synthetase = any of gene-CFP56_06076, gene-CFP56_43101, Homologues of aminocyclopropane carboxylase synthase (LOC_OS03G51740.1)
  Homologues of aminocyclopropane carboxylase synthase (LOC_OS03G51740.1) = any of gene-CFP56_43169, gene-CFP56_29441, LOC112007481, gene-CFP56_38113
Leads to: step 3
Leads on, in another pathway, to: 1-aminocyclopropane-1-carboxylate oxidase (in Ethylene biosynthesis from methionine)

Reaction 3: Methylthioadenosine nucleosidase
Reaction: 5'-methylthioadenosine + H2O → 5-methylthioribose + Ade
Takes place in: cytosol
Enzyme or catalyst: gene-CFP56_61831, methylthioadenosine nucleosidase activity (EC 3.2.2.16)
Where:
  5-methylthioribose = S-methyl-5-thio-D-ribose
  Ade = adenine

Reaction 4: 5-methylthioribose-1-phosphate isomerase
Reaction: 5-methylthioribose-1-phosphate → 5-methylthioribulose-1-phosphate
Takes place in: cytosol
Enzyme or catalyst: Homologues of methylthioribose-1-phosphate isomerase (LOC_OS11G11050.1), S-methyl-5-thioribose-1-phosphate isomerase activity (EC 5.3.1.23)
Where:
  5-methylthioribose-1-phosphate = S-methyl-5-thio-alpha-D-ribose 1-phosphate
  5-methylthioribulose-1-phosphate = S-methyl-5-thio-D-ribulose 1-phosphate
  Homologues of methylthioribose-1-phosphate isomerase (LOC_OS11G11050.1) = any of gene-CFP56_23038, gene-CFP56_31316

Members (10): LOC112007481, gene-CFP56_06076, gene-CFP56_19155, gene-CFP56_23038, gene-CFP56_29441, gene-CFP56_31316, gene-CFP56_38113, gene-CFP56_43101, gene-CFP56_43169, gene-CFP56_61831